A KEGG organism pathway
Organism: Trichothermofontia sichuanensis (Prokaryotes > Bacteria > Cyanobacteriota > Trichothermofontia)
Derived from the reference map by orthology, which does not show that the pathway is active here.

## Reaction sequence 1
1. D-Glyceraldehyde 3-phosphate + Pyruvate <=> 1-Deoxy-D-xylulose 5-phosphate. Pyruvate + D-Glyceraldehyde 3-phosphate <=> 1-Deoxy-D-xylulose 5-phosphate + CO2 (R05636, EC 2.2.1.7). Catalysed by 1-deoxy-D-xylulose-5-phosphate synthase: dxs (OOK60_15895).
2. 1-Deoxy-D-xylulose 5-phosphate => 2-C-Methyl-D-erythritol 4-phosphate. 2-C-Methyl-D-erythritol 4-phosphate + NADP+ <=> 1-Deoxy-D-xylulose 5-phosphate + NADPH + H+ (R05688, EC 1.1.1.267). Catalysed by 1-deoxy-D-xylulose-5-phosphate reductoisomerase: dxr (OOK60_04070).
3. 2-C-Methyl-D-erythritol 4-phosphate => 4-(Cytidine 5'-diphospho)-2-C-methyl-D-erythritol. 2-C-Methyl-D-erythritol 4-phosphate + CTP <=> 4-(Cytidine 5'-diphospho)-2-C-methyl-D-erythritol + Diphosphate (R05633, EC 2.7.7.60). Catalysed by 2-C-methyl-D-erythritol 4-phosphate cytidylyltransferase: ispD (OOK60_00395).
4. 4-(Cytidine 5'-diphospho)-2-C-methyl-D-erythritol => 2-Phospho-4-(cytidine 5'-diphospho)-2-C-methyl-D-erythritol. 4-(Cytidine 5'-diphospho)-2-C-methyl-D-erythritol + ATP <=> 2-Phospho-4-(cytidine 5'-diphospho)-2-C-methyl-D-erythritol + ADP (R05634, EC 2.7.1.148). Catalysed by 4-diphosphocytidyl-2-C-methyl-D-erythritol kinase: ispE (OOK60_01625).
5. 2-Phospho-4-(cytidine 5'-diphospho)-2-C-methyl-D-erythritol => 2-C-Methyl-D-erythritol 2,4-cyclodiphosphate. 2-Phospho-4-(cytidine 5'-diphospho)-2-C-methyl-D-erythritol <=> 2-C-Methyl-D-erythritol 2,4-cyclodiphosphate + CMP (R05637, EC 4.6.1.12). Catalysed by 2-C-methyl-D-erythritol 2,4-cyclodiphosphate synthase: ispF (OOK60_01505).
6. 2-C-Methyl-D-erythritol 2,4-cyclodiphosphate => 1-Hydroxy-2-methyl-2-butenyl 4-diphosphate. 2-C-Methyl-D-erythritol 2,4-cyclodiphosphate + 2 Reduced ferredoxin <=> 1-Hydroxy-2-methyl-2-butenyl 4-diphosphate + H2O + 2 Oxidized ferredoxin (R08689, EC 1.17.7.1). Catalysed by (E)-4-hydroxy-3-methylbut-2-enyl-diphosphate synthase: ispG (OOK60_14910). Alternatively: 1-Hydroxy-2-methyl-2-butenyl 4-diphosphate + H2O + Oxidized flavodoxin <=> 2-C-Methyl-D-erythritol 2,4-cyclodiphosphate + Reduced flavodoxin (R10859, EC 1.17.7.3). Catalysed by (E)-4-hydroxy-3-methylbut-2-enyl-diphosphate synthase: ispG.
7. 1-Hydroxy-2-methyl-2-butenyl 4-diphosphate => Isopentenyl diphosphate. 1-Hydroxy-2-methyl-2-butenyl 4-diphosphate + 2 Reduced ferredoxin + 2 H+ <=> Isopentenyl diphosphate + 2 Oxidized ferredoxin + H2O (R05884, EC 1.17.7.4). Catalysed by 4-hydroxy-3-methylbut-2-en-1-yl diphosphate reductase: OOK60_11630.
8. Isopentenyl diphosphate <=> Dimethylallyl diphosphate (R01123, EC 5.3.3.2). Catalysed by isopentenyl-diphosphate Delta-isomerase: fni (OOK60_05100).

## Reaction sequence 2
1. Dimethylallyl diphosphate + Isopentenyl diphosphate => Geranyl diphosphate. Dimethylallyl diphosphate + Isopentenyl diphosphate <=> Diphosphate + Geranyl diphosphate (R01658, EC 2.5.1.1). Catalysed by geranylgeranyl diphosphate synthase, type II: OOK60_17055.
2. Geranyl diphosphate + Isopentenyl diphosphate => trans,trans-Farnesyl diphosphate. Geranyl diphosphate + Isopentenyl diphosphate <=> Diphosphate + trans,trans-Farnesyl diphosphate (R02003, EC 2.5.1.10). Catalysed by geranylgeranyl diphosphate synthase, type II: OOK60_17055.
3. trans,trans-Farnesyl diphosphate + Isopentenyl diphosphate => Geranylgeranyl diphosphate. trans,trans-Farnesyl diphosphate + Isopentenyl diphosphate <=> Diphosphate + Geranylgeranyl diphosphate (R02061, EC 2.5.1.29). Catalysed by geranylgeranyl diphosphate synthase, type II: OOK60_17055.

## Further reactions
- trans-Anhydromevalonate 5-phosphate => Isopentenyl phosphate. trans-Anhydromevalonate 5-phosphate <=> Isopentenyl phosphate + CO2 (R12895, EC 4.1.1.126). Catalysed by flavin prenyltransferase: OOK60_08730.
- 1-Hydroxy-2-methyl-2-butenyl 4-diphosphate => Dimethylallyl diphosphate. Dimethylallyl diphosphate + 2 Oxidized ferredoxin + H2O <=> 1-Hydroxy-2-methyl-2-butenyl 4-diphosphate + 2 Reduced ferredoxin + 2 H+ (R08210, EC 1.17.7.4). Catalysed by 4-hydroxy-3-methylbut-2-en-1-yl diphosphate reductase: OOK60_11630.
- Geranyl diphosphate => all-trans-Nonaprenyl diphosphate. Geranyl diphosphate + 7 Isopentenyl diphosphate <=> all-trans-Nonaprenyl diphosphate + 7 Diphosphate (R09250, EC 2.5.1.84). Catalysed by all-trans-nonaprenyl-diphosphate synthase: sds (OOK60_07350).
- trans,trans-Farnesyl diphosphate => di-trans,poly-cis-Undecaprenyl diphosphate. trans,trans-Farnesyl diphosphate + 8 Isopentenyl diphosphate <=> di-trans,poly-cis-Undecaprenyl diphosphate + 8 Diphosphate (R06447, EC 2.5.1.31). Catalysed by undecaprenyl diphosphate synthase: OOK60_00535.
- Geranylgeranyl diphosphate => Phytyl diphosphate. Geranylgeranyl diphosphate + 3 H+ + 3 NADPH <=> Phytyl diphosphate + 3 NADP+ (R02063, EC 1.3.1.83). Catalysed by geranylgeranyl diphosphate/geranylgeranyl-bacteriochlorophyllide a reductase: chlP (OOK60_18035).
- Geranylgeranyl diphosphate => all-trans-Nonaprenyl diphosphate. Geranylgeranyl diphosphate + 5 Isopentenyl diphosphate <=> all-trans-Nonaprenyl diphosphate + 5 Diphosphate (R09251, EC 2.5.1.85). Catalysed by all-trans-nonaprenyl-diphosphate synthase: sds.

Name of this pathway: Terpenoid backbone biosynthesis - Trichothermofontia sichuanensis
KEGG pathway tsz00900
Class: Metabolism > Metabolism of terpenoids and polyketides

## Modules complete in this genome
- C10-C20 isoprenoid biosynthesis, bacteria (M00364)
- C5 isoprenoid biosynthesis, non-mevalonate pathway (M00096)
